Linear furanocoumarin biosynthesis

Organism: Dioscorea rotundata
Source: Plant Reactome R-DRO-1119353; GO: coumarin biosynthetic process (GO:0009805)

Inferred computationally, by protein orthology, from the curated rice pathway; names of forms and residue numbers follow that pathway's proteins.

Part of: Secondary metabolism

Steps:

Step 1. umbelliferone+dimethylallyl-PP->demethylsuberosin+diphosphate
Reaction: umbelliferone + DMAPP → demethylsuberosin + PPi
Location: cytosol
Catalysed by: Prenyltransferase, prenyltransferase activity (EC 2.5.1)
Where:
  DMAPP = prenyl diphosphate
  Prenyltransferase = any of LOC120279054, LOC120280090

Genes (2): LOC120279054, LOC120280090